Methylobacterium organophilum WPA_B

Carbohydrate-active enzymes of this genome, by CAZy family (locus or protein name [GenBank protein]).
Taxonomy ID: 410
Lineage: cellular organisms; Bacteria; Pseudomonadati; Pseudomonadota; Alphaproteobacteria; Hyphomicrobiales; Methylobacteriaceae; Methylobacterium
Glycoside Hydrolases (GH) in 41 proteins; GlycosylTransferases (GT) in 73 proteins; Carbohydrate Esterases (CE) in 2 proteins; Carbohydrate-Binding Modules (CBM) in 4 proteins

GH2 (1): MMB17_02570 [UMY18254.1]
GH3 (2): MMB17_18355 (NagZ) [UMY16627.1]; MMB17_02425 [UMY18225.1]
GH5 (1): MMB17_15085 [UMY16041.1]
GH8 (1): MMB17_04800 [UMY20016.1]
GH10 (1): MMB17_18305 [UMY16618.1]
GH13 (4): MMB17_15845 [UMY16187.1]; MMB17_09085 [UMY20070.1]; MMB17_07755 (GlgB) [UMY19183.1]; MMB17_07750 (TreS) [UMY19182.1]
GH13+GH13 (1): MMB17_07745 [UMY19181.1]
GH15 (1): MMB17_15455 [UMY16113.1]
GH16 (2): MMB17_14900 [UMY16014.1]; MMB17_14845 [UMY16004.1]
GH23 (7): MMB17_14640 [UMY20138.1]; MMB17_09310 [UMY19471.1]; MMB17_14745 [UMY15986.1]; MMB17_05835 [UMY18830.1]; MMB17_21905 [UMY17257.1]; MMB17_24930 [UMY20324.1]; MMB17_18320 [UMY20188.1]
GH24 (2): MMB17_04325 [UMY18562.1]; MMB17_07565 [UMY19148.1]
GH25 (1): MMB17_17940 [UMY16554.1]
GH77+GH13 (1): MMB17_07740 [UMY19180.1]
GH102 (1): MMB17_23945 [UMY17623.1]
GH103 (4): MMB17_23505 [UMY17543.1]; MMB17_10675 [UMY19725.1]; MMB17_10840 [UMY20089.1]; MMB17_06070 [UMY18871.1]
GH176 (1): MMB17_24350 [UMY17699.1]
GH186 (3): MMB17_07130 [UMY19064.1]; MMB17_19815 [UMY16876.1]; MMB17_05505 [UMY18773.1]
GHnc (3): MMB17_24490 [UMY17722.1]; MMB17_24370 [UMY17703.1]; MMB17_24365 [UMY17702.1]
GT2 (18): MMB17_12465 [UMY20115.1]; MMB17_02050 [UMY18162.1]; MMB17_23365 [UMY17519.1]; MMB17_04530 [UMY18603.1]; MMB17_05500 (MdoH) [UMY18772.1]; MMB17_12355 [UMY15560.1]; MMB17_03895 [UMY18493.1]; MMB17_10130 [UMY19623.1]; MMB17_18205 [UMY16602.1]; MMB17_07625 (fragment) [UMY19158.1]; MMB17_23360 [UMY17518.1]; MMB17_12470 [UMY15576.1]; MMB17_07200 [UMY20056.1]; MMB17_10375 [UMY19668.1]; MMB17_19820 (MdoH) [UMY16877.1]; MMB17_24655 [UMY17753.1]; MMB17_07640 [UMY19161.1]; MMB17_20860 [UMY17071.1]
GT2+GT2 (2): MMB17_06995 [UMY19039.1]; MMB17_19605 [UMY16839.1]
GT2+GT4 (3): MMB17_12680 [UMY15611.1]; MMB17_08130 [UMY19257.1]; MMB17_00620 [UMY17903.1]
GT4 (21): MMB17_17645 [UMY16505.1]; MMB17_24205 [UMY17672.1]; MMB17_00385 [UMY17859.1]; MMB17_05305 [UMY18741.1]; MMB17_14890 [UMY16012.1]; MMB17_02135 [UMY18175.1]; MMB17_15090 [UMY16042.1]; MMB17_15990 [UMY16212.1]; MMB17_00060 [UMY17801.1]; MMB17_00380 [UMY17858.1]; MMB17_14780 [UMY15993.1]; MMB17_03965 [UMY18503.1]; MMB17_14840 [UMY16003.1]; MMB17_01105 [UMY17988.1]; MMB17_17790 [UMY20175.1]; MMB17_04745 [UMY18643.1]; MMB17_24210 [UMY17673.1]; MMB17_14870 [UMY16009.1]; MMB17_24345 [UMY17698.1]; MMB17_15095 (fragment) [UMY16043.1]; MMB17_09435 [UMY19495.1]
GT4+GT4 (1): MMB17_02770 [UMY18291.1]
GT5 (1): MMB17_15850 (GlgA) [UMY16188.1]
GT19 (1): MMB17_24580 (LpxB) [UMY17738.1]
GT20 (1): MMB17_01720 (OtsA) [UMY18100.1]
GT21 (2): MMB17_14680 [UMY15976.1]; MMB17_13640 (HpnI) [UMY15785.1]
GT26 (3): MMB17_00395 [UMY17861.1]; MMB17_04580 [UMY18613.1]; MMB17_10160 [UMY20079.1]
GT28 (1): MMB17_10995 (MurG) [UMY19779.1]
GT30 (1): MMB17_16955 [UMY16386.1]
GT35 (1): MMB17_15840 [UMY16186.1]
GT41 (1): MMB17_10755 [UMY19737.1]
GT51 (7): MMB17_04425 (PbpC) [UMY18582.1]; MMB17_24700 (MtgA) [UMY17761.1]; MMB17_21450 [UMY17179.1]; MMB17_09070 [UMY19425.1]; MMB17_05125 [UMY18708.1]; MMB17_21685 [UMY17216.1]; MMB17_14715 [UMY15982.1]
GT107 (1): MMB17_13685 [UMY15793.1]
GT119 (1): MMB17_10990 [UMY19778.1]
GT121 (1): MMB17_21590 [UMY17199.1]
GTnc (3): MMB17_10120 [UMY19621.1]; MMB17_14865 [UMY16008.1]; MMB17_01075 (fragment) [UMY17983.1]
CE11 (2): MMB17_11035 (LpxC) [UMY19785.1]; MMB17_21175 [UMY17128.1]
CBM48+GH13 (3): MMB17_07735 (TreZ) [UMY19179.1]; MMB17_04095 (GlgX) [UMY18522.1]; MMB17_01715 (GlgX) [UMY18099.1]
CBM50 (1): MMB17_03545 [UMY18426.1]